L-proline biosynthesis in Accipiter nisus

Class: Amino-acid biosynthesis. Proteins placed by automatic annotation (unreviewed entries).

Sub-pathway: L-glutamate 5-semialdehyde from L-glutamate
Step 2 of 2: glutamate-5-semialdehyde dehydrogenase (EC 1.2.1.41). Genes: ENSANIG00000006148.1 (A0A8B9MS96)
  L-glutamate 5-semialdehyde + phosphate + NADP(+) = L-glutamyl 5-phosphate + NADPH + H(+) [RHEA:19541]

Sub-pathway: L-glutamate 5-semialdehyde from L-ornithine
Step 1 of 1: ornithine aminotransferase (EC 2.6.1.13). Genes: ENSANIG00000016668.1 (A0A8B9NIX6)
  a 2-oxocarboxylate + L-ornithine = L-glutamate 5-semialdehyde + an L-alpha-amino acid [RHEA:13877]
  L-ornithine + 2-oxoglutarate = L-glutamate 5-semialdehyde + L-glutamate [RHEA:25160]

Sub-pathway: L-proline from L-glutamate 5-semialdehyde
Step 1 of 1: pyrroline-5-carboxylate reductase (EC 1.5.1.2). Genes: ENSANIG00000017330.1 (A0A8B9NQ75)
  L-proline + NADP(+) = (S)-1-pyrroline-5-carboxylate + NADPH + 2 H(+) [RHEA:14109]
  L-proline + NAD(+) = (S)-1-pyrroline-5-carboxylate + NADH + 2 H(+) [RHEA:14105]

Not placed at a step:
Other members. Genes: ENSANIG00000012925.1 (A0A8B9N832)
